# p53 signaling pathway - Athene noctua (little owl)
KEGG pathway anoc04115
Organism: Athene noctua (little owl) (Eukaryotes > Animals > Birds > Strigiformes)
Derived from the reference map by orthology, which does not show that the pathway is active here.
Only part of this genome's gene assignments is listed here.
Class: Cellular Processes > Cell growth and death

p53 activation is induced by a number of stress signals, including DNA damage, oxidative stress and activated oncogenes. The p53 protein is employed as a transcriptional activator of p53-regulated genes. This results in three major outputs; cell cycle arrest, cellular senescence or apoptosis. Other p53-regulated gene functions communicate with adjacent cells, repair the damaged DNA or set up positive and negative feedback loops that enhance or attenuate the functions of the p53 protein and integrate these stress responses with other signal transduction pathways.

Interactions and regulation (reference wiring, genes placed by orthology)
- SFN inhibits the complex of CDK1 + CCNB2.
- ATR activates CHEK1 by phosphorylation.
- CASP8 activates CASP3.
- SIAH1 acts indirectly on CYCS.
- CYCS activates CASP9.
- CASP9 activates CASP3.
- BID acts indirectly on CYCS.
- APAF1 activates CASP9.
- MDM4 activates MDM2.
- IGFBP3 inhibits IGF1.

Genes
- PTEN (141968949): phosphatidylinositol-3,4,5-trisphosphate 3-phosphatase and dual-specificity protein phosphatase PTEN [K01110; EC 3.1.3.16, 3.1.3.48, 3.1.3.67]
- APAF1 (141959168): apoptotic protease-activating factor [K02084]
- CDK1 (141968981): cyclin-dependent kinase 1 [K02087; EC 2.7.11.22, 2.7.11.23]
- CDK4 (141971899): cyclin-dependent kinase 4 [K02089; EC 2.7.11.22]
- CDK6 (141957049): cyclin-dependent kinase 6 [K02091; EC 2.7.11.22]
- BCL2 (141957674): apoptosis regulator Bcl-2 [K02161]
- CASP3 (141960397): caspase 3 [K02187; EC 3.4.22.56]
- CDK2 (141972019): cyclin-dependent kinase 2 [K02206; EC 2.7.11.22]
- CHEK1 (141970705): serine/threonine-protein kinase CHEK1 [K02216; EC 2.7.11.1]
- CASP8 (141962764): caspase 8 [K04398; EC 3.4.22.61]
- CASP9 (141969173): caspase 9 [K04399; EC 3.4.22.62]
- CCND1 (141966156): G1/S-specific cyclin-D1 [K04503]
- SIAH1 (141963943): E3 ubiquitin-protein ligase SIAH1 [K04506; EC 2.3.2.27]
- BCL2L1 (141967022): Bcl-2-like 1 (apoptosis regulator Bcl-X) [K04570]
- BID (141958993): BH3 interacting domain death agonist [K04726]
- ATM (141965010): serine-protein kinase ATM [K04728; EC 2.7.11.1]
- IGF1 (141958926): insulin-like growth factor 1 [K05459]
- CD82 (141961986): CD82 antigen [K06509]
- CCNE2 (141957350): G1/S-specific cyclin-E1 [K06626]
- CCNE1 (141963969): G1/S-specific cyclin-E1 [K06626]
- ATR (141963167): serine/threonine-protein kinase ATR [K06640; EC 2.7.11.1]
- MDM2 (141959241): E3 ubiquitin-protein ligase Mdm2 [K06643; EC 2.3.2.27]
- SFN (141969924): stratifin [K06644]
- TSC2 (141966727): tuberous sclerosis 2 [K07207]
- CYCS (141957094): cytochrome c [K08738]
- MDM4 (141969485): protein Mdm4 [K10127]
- PIDD1 (141966212): leucine-rich repeats and death domain-containing protein [K10130]
- PMAIP1 (141973529): phorbol-12-myristate-13-acetate-induced protein 1 [K10131]
- EI24 (141970643): etoposide-induced 2.4 mRNA [K10134]
- IGFBP3 (141957789): insulin-like growth factor-binding protein 3 [K10138]
- SERPINB5 (141956965): serpin B5 [K10139]
- SESN1 (141956105): sestrin 1/3 [K10141]
- 141964627: sestrin 1/3 [K10141]
- SESN3 (141965385): sestrin 1/3 [K10141]
- STEAP3 (141962471): metalloreductase STEAP3 [K10142; EC 1.16.1.-]
- COP1 (141960834): E3 ubiquitin-protein ligase RFWD2 [K10143; EC 2.3.2.27]
- RCHY1 (141960207): RING finger and CHY zinc finger domain-containing protein 1 [K10144; EC 2.3.2.27]
- CCNG1 (141964943): cyclin G1 [K10145]
- PPM1D (141968385): protein phosphatase 1D [K10147; EC 3.1.3.16]
- TP73 (141969140): tumor protein p73 [K10148]
- CCND2 (141958869): G1/S-specific cyclin-D2 [K10151]
- CCND3 (141969575): G1/S-specific cyclin-D3 [K10152]
- RRM2B (141957319): ribonucleoside-diphosphate reductase subunit M2 [K10808; EC 1.17.4.1]
- RRM2 (141967901): ribonucleoside-diphosphate reductase subunit M2 [K10808; EC 1.17.4.1]
- THBS1 (141962119): thrombospondin 1 [K16857]
- GORAB (141961394): RAB6-interacting Golgin [K19748]
- SESN2 (141969823): sestrin 2 [K20394]
- CCNB2 (141965295): G2/mitotic-specific cyclin-B2 [K21770]
- AIFM2 (141969046): apoptosis-inducing factor 2 [K22745]
